D-alanine biosynthesis in Litoreibacter janthinus

Class: Amino-acid biosynthesis. Proteins placed by automatic annotation (unreviewed entries).

Sub-pathway: D-alanine from L-alanine
Step 1 of 1: alanine racemase (EC 5.1.1.1). Genes: SAMN04488002_2183 (A0A1I6GYX5)
  L-alanine = D-alanine [RHEA:20249]
